Protein glycosylation in Nakamurella multipartita DSM 44233

Class: Protein modification. Proteins placed by automatic annotation (unreviewed entries).

Other members. Genes: Namu_4565 (C8X6U6)
